Betaine biosynthesis via choline pathway in Gossypium lobatum

Class: Amine and polyamine biosynthesis. Proteins placed by automatic annotation (unreviewed entries).

Sub-pathway: betaine aldehyde from choline (monooxygenase route)
Step 1 of 1: choline monooxygenase (EC 1.14.15.7). Genes: Golob_001923 (A0A7J8N3L3)
  choline + 2 reduced [2Fe-2S]-[ferredoxin] + O2 + 2 H(+) = betaine aldehyde hydrate + 2 oxidized [2Fe-2S]-[ferredoxin] + H2O [RHEA:17769]
